Pathway: Cornified envelope formation - Vagococcus fluvialis
KEGG pathway vfv04382
Organism: Vagococcus fluvialis (Prokaryotes > Bacteria > Bacilli > Vagococcus)
Projected from a reference pathway through KEGG orthologs, so not all of it need apply to this organism.
Class: Organismal Systems > Development and regeneration

Genes
- K5K99_12575: C1 family peptidase [K01372; EC 3.4.22.40]
- hutH (K5K99_06940): histidine ammonia-lyase [K01745; EC 4.3.1.3]
